# RRM2B
Organism: Homo sapiens
Evidence: text mining, prediction, high-throughput screens or automatic expansion of pathway diagrams; not curated as such by hand
Identifier: Q7LG56
Protein name: Ribonucleoside-diphosphate reductase subunit M2 B

Text-mined or predicted regulation:
- MTA1 (Metastasis-associated protein MTA1) induces transcription of RRM2B [ExTRI, GEREDB; PMID 19837670]
- Transcription factors without a cited paper, each regulates transcription of RRM2B: CTCF, E2F4, ETS1, FOXA1, GATA3, HNF4A, TAL1 [PAZAR, DoRothEA confidence D]; KMT2B, SNAPC4 [ReMap, DoRothEA confidence D]; SPI1, STAT3 [ENCODE-proximal]; TFAP2C [JASPAR, PAZAR, DoRothEA confidence C]